Molybdopterin biosynthesis in Chlorobaculum tepidum TLS

Class: Cofactor biosynthesis. Proteins placed by automatic annotation (unreviewed entries).

Member: molybdopterin molybdotransferase (EC 2.10.1.1). Genes: moeA (CT1331, Q8KCT1)
  adenylyl-molybdopterin + molybdate = Mo-molybdopterin + AMP + H(+) [RHEA:35047]
